Organism: Photobacterium malacitanum. Proteins placed by automatic annotation (unreviewed entries).

Sub-pathway: L-tryptophan from chorismate
Step 1 of 5: anthranilate synthase (EC 4.1.3.27). Genes: trpE (PMAL9190_00676, A0A1Y6MA07)
  chorismate + L-glutamine = anthranilate + pyruvate + L-glutamate + H(+) [RHEA:21732]
Step 2 of 5: anthranilate phosphoribosyltransferase (EC 2.4.2.18). Genes: trpGD (PMAL9190_00678, A0A1Y6M849)
  N-(5-phospho-beta-D-ribosyl)anthranilate + diphosphate = 5-phospho-alpha-D-ribose 1-diphosphate + anthranilate [RHEA:11768]
Step 4 of 5: indole-3-glycerol-phosphate synthase (EC 4.1.1.48); phosphoribosylanthranilate isomerase (EC 5.3.1.24). Genes: trpC (PMAL9190_00679, A0A1Y6M868)
  1-(2-carboxyphenylamino)-1-deoxy-D-ribulose 5-phosphate + H(+) = (1S,2R)-1-C-(indol-3-yl)glycerol 3-phosphate + CO2 + H2O [RHEA:23476]
  N-(5-phospho-beta-D-ribosyl)anthranilate = 1-(2-carboxyphenylamino)-1-deoxy-D-ribulose 5-phosphate [RHEA:21540]
Step 5 of 5: tryptophan synthase (EC 4.2.1.20). Genes: trpB (PMAL9190_00680, A0A1Y6M844), trpA (PMAL9190_00681, A0A1Y6MA17)
  (1S,2R)-1-C-(indol-3-yl)glycerol 3-phosphate + L-serine = D-glyceraldehyde 3-phosphate + L-tryptophan + H2O [RHEA:10532]

Pathway: L-tryptophan biosynthesis (amino-acid biosynthesis) in Photobacterium malacitanum.
